Organism: Caulobacter vibrioides NA1000. Proteins placed by automatic annotation (unreviewed entries).

Sub-pathway: isopentenyl diphosphate from 1-deoxy-D-xylulose 5-phosphate
Step 5 of 6: (E)-4-hydroxy-3-methylbut-2-enyl-diphosphate synthase (flavodoxin) (EC 1.17.7.3). Genes: ispG (CCNA_00894, A0A0H3C5U8)
  (2E)-4-hydroxy-3-methylbut-2-enyl diphosphate + oxidized [flavodoxin] + H2O + 2 H(+) = 2-C-methyl-D-erythritol 2,4-cyclic diphosphate + reduced [flavodoxin] [RHEA:43604]
Step 6 of 6: 4-hydroxy-3-methylbut-2-enyl diphosphate reductase (EC 1.17.7.4). Genes: ispH (CCNA_03471, A0A0H3CCC9)
  isopentenyl diphosphate + 2 oxidized [2Fe-2S]-[ferredoxin] + H2O = (2E)-4-hydroxy-3-methylbut-2-enyl diphosphate + 2 reduced [2Fe-2S]-[ferredoxin] + 2 H(+) [RHEA:24488]
  dimethylallyl diphosphate + 2 oxidized [2Fe-2S]-[ferredoxin] + H2O = (2E)-4-hydroxy-3-methylbut-2-enyl diphosphate + 2 reduced [2Fe-2S]-[ferredoxin] + 2 H(+) [RHEA:24825]

Pathway: isopentenyl diphosphate biosynthesis via DXP pathway (isoprenoid biosynthesis) in Caulobacter vibrioides NA1000.
